A KEGG organism pathway
Organism: Borreliella afzelii Tom3107 (Prokaryotes > Bacteria > Spirochaetota > Borreliella)
Derived from the reference map by orthology, which does not show that the pathway is active here.

Reaction sequence 1:
1. beta-D-Glucose 6-phosphate => D-Glucono-1,5-lactone 6-phosphate. beta-D-Glucose 6-phosphate + NADP+ <=> D-Glucono-1,5-lactone 6-phosphate + NADPH + H+ (R02736, EC 1.1.1.363, 1.1.1.49). Catalysed by glucose-6-phosphate 1-dehydrogenase: P612_03295. Alternatively: beta-D-Glucose 6-phosphate + NAD+ <=> D-Glucono-1,5-lactone 6-phosphate + NADH + H+ (R10907, EC 1.1.1.363). Catalysed by glucose-6-phosphate 1-dehydrogenase: P612_03295.
2. D-Glucono-1,5-lactone 6-phosphate => 6-Phospho-D-gluconate. D-Glucono-1,5-lactone 6-phosphate + H2O <=> 6-Phospho-D-gluconate (R02035, EC 3.1.1.31). Catalysed by 6-phosphogluconolactonase: P612_01110.
3. 6-Phospho-D-gluconate => D-Ribulose 5-phosphate. 6-Phospho-D-gluconate + NADP+ <=> D-Ribulose 5-phosphate + CO2 + NADPH + H+ (R01528, EC 1.1.1.44). Catalysed by 6-phosphogluconate dehydrogenase: P612_02855. Alternatively: 6-Phospho-D-gluconate + NAD+ <=> D-Ribulose 5-phosphate + CO2 + NADH + H+ (R10221, EC 1.1.1.343). Catalysed by 6-phosphogluconate dehydrogenase: P612_02855.

Reaction sequence 2 (genes listed for only part of it):
1. beta-D-Glucose 6-phosphate => D-Glucono-1,5-lactone 6-phosphate. Reaction R02736 (P612_03295), as in step 1 of reaction sequence 1. Alternatively: Reaction R10907 (P612_03295), as in step 1 of reaction sequence 1.
2. D-Glucono-1,5-lactone 6-phosphate => 6-Phospho-D-gluconate. Reaction R02035 (P612_01110), as in step 2 of reaction sequence 1.
3. 6-Phospho-D-gluconate => D-Ribulose 5-phosphate. Reaction R01528 (P612_02855), as in step 3 of reaction sequence 1. Alternatively: Reaction R10221 (P612_02855), as in step 3 of reaction sequence 1.
4. D-Ribulose 5-phosphate <=> D-Xylulose 5-phosphate. Reaction R01529. No gene is listed for this step.
5. From the product of step 3: D-Ribulose 5-phosphate <=> D-Ribose 5-phosphate. D-Ribose 5-phosphate <=> D-Ribulose 5-phosphate (R01056, EC 5.3.1.6). Catalysed by ribose 5-phosphate isomerase A: P612_03400.
6. D-Ribose 5-phosphate + D-Xylulose 5-phosphate <=> Sedoheptulose 7-phosphate + D-Glyceraldehyde 3-phosphate. Reaction R01641. No gene is listed for this step.
7. Sedoheptulose 7-phosphate + D-Glyceraldehyde 3-phosphate <=> D-Erythrose 4-phosphate + D-Fructose 6-phosphate. Reaction R08575. No gene is listed for this step.
8. D-Erythrose 4-phosphate + D-Xylulose 5-phosphate <=> D-Fructose 6-phosphate + D-Glyceraldehyde 3-phosphate. Reaction R01067. No gene is listed for this step.
9. D-Fructose 6-phosphate <=> alpha-D-Glucose 6-phosphate. alpha-D-Glucose 6-phosphate <=> D-Fructose 6-phosphate (R13199, EC 5.3.1.9). Catalysed by glucose-6-phosphate isomerase: pgi (P612_03765).
10. alpha-D-Glucose 6-phosphate <=> beta-D-Glucose 6-phosphate (R02739, EC 5.3.1.9). Catalysed by glucose-6-phosphate isomerase: pgi.

Reaction sequence 3 (genes listed for only part of it):
1. D-Ribulose 5-phosphate + Formaldehyde <=> D-arabino-Hex-3-ulose 6-phosphate. Reaction R05338. No gene is listed for this step.
2. D-arabino-Hex-3-ulose 6-phosphate <=> D-Fructose 6-phosphate. Reaction R05339. No gene is listed for this step.
3. D-Fructose 6-phosphate => D-Fructose 1,6-bisphosphate. ATP + D-Fructose 6-phosphate <=> ADP + D-Fructose 1,6-bisphosphate (R00756, EC 2.7.1.11). Catalysed by 6-phosphofructokinase 1: P612_03750.
4. D-Fructose 1,6-bisphosphate <=> D-Glyceraldehyde 3-phosphate. D-Fructose 1,6-bisphosphate <=> Glycerone phosphate + D-Glyceraldehyde 3-phosphate (R01068, EC 4.1.2.13). Catalysed by fructose-bisphosphate aldolase, class II: P612_02255.

Further reactions:
  D-Ribose 5-phosphate <=> 5-Phospho-alpha-D-ribose 1-diphosphate. ATP + D-Ribose 5-phosphate <=> AMP + 5-Phospho-alpha-D-ribose 1-diphosphate (R01049, EC 2.7.6.1). Catalysed by ribose-phosphate pyrophosphokinase: P612_02770.
  D-Fructose 6-phosphate <=> D-Fructose 1,6-bisphosphate. Diphosphate + D-Fructose 6-phosphate <=> Orthophosphate + D-Fructose 1,6-bisphosphate (R00764, EC 2.7.1.90). Catalysed by diphosphate-dependent phosphofructokinase: P612_00100.
  alpha-D-Glucose 6-phosphate <=> beta-D-Fructose 6-phosphate (R02740, EC 5.3.1.9). Catalysed by glucose-6-phosphate isomerase: pgi.
  alpha-D-Ribose 1-phosphate <=> D-Ribose 5-phosphate (R01057, EC 5.4.2.2). Catalysed by phosphoglucomutase: P612_00020.

Compounds on the reference map, across all species:
Pyruvate; D-Glucose; D-Fructose 6-phosphate; D-Ribose 5-phosphate; D-Glyceraldehyde 3-phosphate; 5-Phospho-alpha-D-ribose 1-diphosphate; D-Ribose; 3-Phospho-D-glycerate; D-Glucono-1,5-lactone; D-Ribulose 5-phosphate; 2-Dehydro-3-deoxy-D-gluconate; beta-D-Glucose; D-Xylulose 5-phosphate; D-Gluconic acid; D-Glycerate; D-Erythrose 4-phosphate; 6-Phospho-D-gluconate; D-Fructose 1,6-bisphosphate; D-Glyceraldehyde; alpha-D-Ribose 1-phosphate; 2-Phospho-D-glycerate; alpha-D-Glucose 6-phosphate; 2-Deoxy-D-ribose 1-phosphate; 2-Deoxy-D-ribose 5-phosphate; D-Ribose 1,5-bisphosphate; beta-D-Glucose 6-phosphate; D-Ribulose 1,5-bisphosphate; 6-Phospho-2-dehydro-D-gluconate; D-Glucono-1,5-lactone 6-phosphate; Deoxyribose; Sedoheptulose; 2-Amino-2-deoxy-D-gluconate; 2-Dehydro-3-deoxy-6-phospho-D-gluconate; Sedoheptulose 7-phosphate; D-arabino-Hex-3-ulose 6-phosphate; 2-Keto-D-gluconic acid; D-Glucosaminate-6-phosphate

The pathway described above: Pentose phosphate pathway - Borreliella afzelii Tom3107
KEGG pathway baft00030
Class: Metabolism > Carbohydrate metabolism

The pentose phosphate pathway is a process of glucose turnover that produces NADPH as reducing equivalents and pentoses as essential parts of nucleotides. There are two different phases in the pathway. One is irreversible oxidative phase in which glucose-6P is converted to ribulose-5P by oxidative decarboxylation, and NADPH is generated. The other is reversible non-oxidative phase in which phosphorylated sugars are interconverted to generate xylulose-5P, ribulose-5P, and ribose-5P. Phosphoribosyl pyrophosphate (PRPP) formed from ribose-5P is an activated compound used in the biosynthesis of histidine and purine/pyrimidine nucleotides. This pathway map also shows the Entner-Doudoroff pathway where 6-P-gluconate is dehydrated and then cleaved into pyruvate and glyceraldehyde-3P.

Modules complete in this genome:
  PRPP biosynthesis, ribose-5P => PRPP (M00005)
  Pentose phosphate pathway, oxidative phase, glucose-6P => ribulose-5P (M00006)

Related pathways:
  Glycolysis / Gluconeogenesis; Galactose metabolism; Purine metabolism; Pyrimidine metabolism; Glyoxylate and dicarboxylate metabolism; Vitamin B6 metabolism
